Organism: Lentzea aerocolonigenes. Proteins placed by automatic annotation (unreviewed entries).

Sub-pathway: UDP from UMP (UMPK route)
Step 1 of 1: UMP kinase (EC 2.7.4.22). Genes: pyrH (UK23_06905, A0A0F0H7D9)
  UMP + ATP = UDP + ADP [RHEA:24400]

Sub-pathway: CTP from UDP
Step 2 of 2: CTP synthase (glutamine hydrolyzing) (EC 6.3.4.2). Genes: pyrG (UK23_44815, A0A0F0GBQ8)
  UTP + L-glutamine + ATP + H2O = CTP + L-glutamate + ADP + phosphate + 2 H(+) [RHEA:26426]
  L-glutamine + H2O = L-glutamate + NH4(+) [RHEA:15889]
  UTP + NH4(+) + ATP = CTP + ADP + phosphate + 2 H(+) [RHEA:16597]

Pathway: CTP biosynthesis via de novo pathway (pyrimidine metabolism) in Lentzea aerocolonigenes.
